Chromatin organisation > post-translational histone modification > histone deacetylation > HD1 histone deacetylase family > class-I histone deacetylase activities > SNL-HDA19 histone deacetylase complex > key scaffold component SNL
Cenchrus purpureus, MapMan bin assignment (PLAZA 5.0)

Identifier: 12.3.2.1.1.2.2
Parent bin: Chromatin organisation > post-translational histone modification > histone deacetylation > HD1 histone deacetylase family > class-I histone deacetylase activities > SNL-HDA19 histone deacetylase complex

Genes assigned to this bin (4):
- GWHGAORA004129
- GWHGAORA033282
- GWHGAORA041702
- GWHGAORA039098
